Protein lipoylation via endogenous pathway in Ochrobactrum quorumnocens

Class: Protein modification. Proteins placed by automatic annotation (unreviewed entries).

Sub-pathway: protein N(6)-(lipoyl)lysine from octanoyl-[acyl-carrier-protein]
Step 1 of 2: lipoyl(octanoyl) transferase (EC 2.3.1.181). Genes: lipB (F3W84_08930, A0A5N1JYL9)
  octanoyl-[ACP] + L-lysyl-[protein] = N(6)-octanoyl-L-lysyl-[protein] + holo-[ACP] + H(+) [RHEA:17665]
Step 2 of 2: lipoyl synthase (EC 2.8.1.8). Genes: lipA (F3W84_12300, A0A5N1JZZ5)
  [[Fe-S] cluster scaffold protein carrying a second [4Fe-4S](2+) cluster] + N(6)-octanoyl-L-lysyl-[protein] + 2 oxidized [2Fe-2S]-[ferredoxin] + 2 S-adenosyl-L-methionine + 4 H(+) = [[Fe-S] cluster scaffold protein] + N(6)-[(R)-dihydrolipoyl]-L-lysyl-[protein] + 4 Fe(3+) + 2 hydrogen sulfide + 2 5'-deoxyadenosine + 2 L-methionine + 2 reduced [2Fe-2S]-[ferredoxin] [RHEA:16585]
